Pathway: Lysosome - Methylomonas sp. LW13
KEGG pathway metl04142
Organism: Methylomonas sp. LW13 (Prokaryotes > Bacteria > other Gammaproteobacteria > Methylomonas)
The steps and any description are KEGG's general ones. This genome's genes are matched to them by orthology.
Class: Cellular Processes > Transport and catabolism

[Genes]
- U737_12905: DUF1211 domain-containing protein [K24915]
- U737_12140: glucosylceramidase [K01201; EC 3.2.1.45]
